Alanine and Aspartate Metabolism in Paludisphaera borealis PX4
Subsystem of EMBL GEMs Paludisphaera borealis PX4, a genome-scale metabolic model of Paludisphaera borealis PX4. It holds 8 reactions and 15 genes.
The model file names no subsystems; reactions are grouped by the subsystem or pathway that their identifiers have in BiGG, VMH, KEGG or MetaCyc, so a group may be only a fragment of its pathway.

- 2-Oxoglutarate + L-Alanine ⇌ L-Glutamate + Pyruvate in the cytosol. L-alanine transaminase (EC 2.6.1.2), encoded by WP_076343235.1 or WP_076344730.1 or WP_076348469.1.
- 2-Oxoglutarate + L-Aspartate ⇌ L-Glutamate + Oxaloacetate in the cytosol. Aspartate transaminase (EC 2.6.1.1), encoded by WP_076343235.1 or WP_076346524.1 or WP_076349834.1 or WP_076350496.1.
- L-Alanine + Oxaloacetate ⇌ L-Aspartate + Pyruvate in the cytosol. E L-alanine-alpha-keto acid aminotransferase (EC 2.6.1.12), encoded by WP_076342934.1.
- L-Aspartate + ATP + L-Glutamine + H2O → AMP + L-Asparagine + L-Glutamate + H+ + Diphosphate in the cytosol. Asparagine synthase (glutamine-hydrolysing) (EC 6.3.5.4), encoded by WP_076343605.1 or WP_076344160.1 or WP_076346673.1 or WP_076346866.1.
- L-Asparagine + H2O → L-Aspartate + Ammonium in the cytosol. L-asparaginase (EC 3.5.1.38), encoded by WP_076346004.1.
- L-Aspartate + H2O + O2 → Hydrogen peroxide + Ammonium + Oxaloacetate in the cytosol. L-aspartate oxidase (EC 1.4.3.2), encoded by WP_076349255.1.
- L-Aspartate → Fumarate + Ammonium in the cytosol. L-aspartase (EC 4.3.1.1), encoded by WP_076344954.1.
- D-Alanine + Flavin adenine dinucleotide oxidized + H2O → Flavin adenine dinucleotide reduced + Ammonium + Pyruvate in the cytosol. D-Amino acid dehydrogenase (EC 1.4.99.1), encoded by WP_076350181.1.